Organism: Solanum lycopersicum
Source: MapMan bin assignment (MapMan store resource 539)

Genes assigned to this bin (2):
- LOC101264518 (CDP-diacylglycerol--serine O-phosphatidyltransferase 1-like)
- LOC101251081 (CDP-diacylglycerol--serine O-phosphatidyltransferase 1)

MapMan bin: Lipid metabolism > glycerolipid metabolism > phosphatidylserine biosynthesis > base-exchange pathway > base-exchange-type phosphatidylserine synthase
Identifier: 5.2.6.1.1
Parent bin: Lipid metabolism > glycerolipid metabolism > phosphatidylserine biosynthesis > base-exchange pathway
